Organism: Phreatobacter cathodiphilus. Proteins placed by automatic annotation (unreviewed entries).

Member: acyl phosphate:glycerol-3-phosphate acyltransferase (EC 2.3.1.275). Genes: plsY (C6569_09010, A0A2S0NAI8)
  an acyl phosphate + sn-glycerol 3-phosphate = a 1-acyl-sn-glycero-3-phosphate + phosphate [RHEA:34075]
Member: phosphate acyltransferase (EC 2.3.1.274). Genes: plsX (C6569_06370, A0A2S0N994)
  a fatty acyl-[ACP] + phosphate = an acyl phosphate + holo-[ACP] [RHEA:42292]

Pathway: phospholipid metabolism (lipid metabolism) in Phreatobacter cathodiphilus.
